One subsystem of phaeogem Laminaria digitata MALE, a genome-scale metabolic model of Laminaria digitata: 8 reactions and 40 genes.

reaction | equation | compartment | EC | gene rule | PMID
L-Arginine amidinohydrolase | H2O + L-arginine <=> urea + L-ornithine | cytosol | - | (L_digitata_M_contig4764_2_1) or (L_digitata_M_contig74099_1_1) | -
Carbamoyl-phosphate:L-ornithine carbamoyltransferase | L-ornithine + carbamoyl phosphate <=> H+ + L-citrulline + phosphate | cytosol | - | (L_digitata_M_contig152404_1_1 and L_digitata_M_contig12145_1_1 and L_digitata_M_contig39226_1_1 and L_digitata_M_contig56699_2_1 and L_digitata_M_contig73686_1_1) or (L_digitata_M_contig39226_1_1 and L_digitata_M_contig73686_1_1 and L_digitata_M_contig152404_1_1 and L_digitata_M_contig56699_2_1) or (L_digitata_M_contig39278_1_1) or (L_digitata_M_contig73686_1_1) or (L_digitata_M_contig12145_1_1) or (L_digitata_M_contig56699_2_1 and L_digitata_M_contig73686_1_1 and L_digitata_M_contig152404_1_1) or (L_digitata_M_contig151931_1_1) | -
Ornithine--oxo-glutarate aminotransferase | L-ornithine + 2-oxoglutarate <=> L-glutamate + L-glutamate-5-semialdehyde | cytosol | - | (L_digitata_M_contig154953_1_1 and L_digitata_M_contig146813_1_1) or (L_digitata_M_contig141850_1_1 and L_digitata_M_contig83480_1_1 and L_digitata_M_contig17204_2_1 and L_digitata_M_contig146813_1_1 and L_digitata_M_contig154953_1_1 and L_digitata_M_contig89589_3_1 and L_digitata_M_contig142603_1_1 and L_digitata_M_contig90100_1_1 and L_digitata_M_contig70801_1_1 and L_digitata_M_contig120087_1_1 and L_digitata_M_contig106605_1_1) or (L_digitata_M_contig83480_1_1 and L_digitata_M_contig142603_1_1 and L_digitata_M_contig70801_1_1) | -
ATP:L-glutamate 5-phosphotransferase | L-glutamate + ATP => γ-L-glutamyl 5-phosphate + ADP | cytosol | - | (L_digitata_M_contig6813_1_1) or (L_digitata_M_contig100182_1_1) or (L_digitata_M_contig110556_1_1) or (L_digitata_M_contig152432_1_1 and L_digitata_M_contig115779_1_1 and L_digitata_M_contig117286_1_1 and L_digitata_M_contig119975_2_1) or (L_digitata_M_contig76148_1_1) or (L_digitata_M_contig97316_1_1 and L_digitata_M_contig33312_1_1 and L_digitata_M_contig119975_2_1 and L_digitata_M_contig6813_1_1 and L_digitata_M_contig117286_1_1 and L_digitata_M_contig115779_1_1 and L_digitata_M_contig110556_1_1 and L_digitata_M_contig152432_1_1 and L_digitata_M_contig76148_1_1) or (L_digitata_M_contig97316_1_1 and L_digitata_M_contig110556_1_1) or (L_digitata_M_contig96244_1_1 and L_digitata_M_contig45397_1_1) or (L_digitata_M_contig97316_1_1 and L_digitata_M_contig33312_1_1 and L_digitata_M_contig119975_2_1 and L_digitata_M_contig6813_1_1 and L_digitata_M_contig45397_1_1 and L_digitata_M_contig117286_1_1 and L_digitata_M_contig110556_1_1 and L_digitata_M_contig115779_1_1 and L_digitata_M_contig152432_1_1 and L_digitata_M_contig76148_1_1 and L_digitata_M_contig96244_1_1) or (L_digitata_M_contig96244_1_1) or (L_digitata_M_contig45397_1_1) | -
L-Glutamate-5-semialdehyde:NADP+ 5-oxidoreductase (phosphorylationg) | γ-L-glutamyl 5-phosphate + NADPH + H+ => L-glutamate-5-semialdehyde + phosphate + NADP+ | cytosol | - | (L_digitata_M_contig96244_1_1) or (L_digitata_M_contig45397_1_1) or (L_digitata_M_contig110556_1_1) or (L_digitata_M_contig97316_1_1 and L_digitata_M_contig33312_1_1 and L_digitata_M_contig119975_2_1 and L_digitata_M_contig6813_1_1 and L_digitata_M_contig45397_1_1 and L_digitata_M_contig117286_1_1 and L_digitata_M_contig110556_1_1 and L_digitata_M_contig115779_1_1 and L_digitata_M_contig152432_1_1 and L_digitata_M_contig76148_1_1 and L_digitata_M_contig96244_1_1) or (L_digitata_M_contig97316_1_1 and L_digitata_M_contig33312_1_1 and L_digitata_M_contig119975_2_1 and L_digitata_M_contig6813_1_1 and L_digitata_M_contig117286_1_1 and L_digitata_M_contig115779_1_1 and L_digitata_M_contig110556_1_1 and L_digitata_M_contig152432_1_1 and L_digitata_M_contig76148_1_1) or (L_digitata_M_contig76148_1_1) or (L_digitata_M_contig6813_1_1) or (L_digitata_M_contig97316_1_1 and L_digitata_M_contig110556_1_1) or (L_digitata_M_contig96244_1_1 and L_digitata_M_contig45397_1_1) | -
L-glutamate 5-semialdehyde dehydratase (spontaneous) | H+ + H2O + (S)-1-pyrroline-5-carboxylate <=> L-glutamate-5-semialdehyde | cytosol | - | - | -
L-Glutamine amidohydrolase | L-glutamine + H2O => L-glutamate + ammonia + H+ | cytosol | - | (L_digitata_M_contig98923_1_1) or (L_digitata_M_contig78794_1_1) or (L_digitata_M_contig6811_3_1) | -
RXN-14903 | an electron-transfer quinone + L-proline => an electron-transfer quinol + H+ + (S)-1-pyrroline-5-carboxylate | cytosol | - | (L_digitata_M_contig32236_3_1 and L_digitata_M_contig93563_1_1) or (L_digitata_M_contig100644_2_1) or (L_digitata_M_contig124733_1_1) or (L_digitata_M_contig3123_1_2) | -

Genes: L_digitata_M_contig4764_2_1, L_digitata_M_contig74099_1_1, L_digitata_M_contig98923_1_1, L_digitata_M_contig78794_1_1, L_digitata_M_contig6811_3_1, L_digitata_M_contig6813_1_1, L_digitata_M_contig100182_1_1, L_digitata_M_contig110556_1_1, L_digitata_M_contig152432_1_1, L_digitata_M_contig115779_1_1, L_digitata_M_contig117286_1_1, L_digitata_M_contig119975_2_1, L_digitata_M_contig76148_1_1, L_digitata_M_contig97316_1_1, L_digitata_M_contig33312_1_1, L_digitata_M_contig96244_1_1, L_digitata_M_contig45397_1_1, L_digitata_M_contig152404_1_1, L_digitata_M_contig12145_1_1, L_digitata_M_contig39226_1_1, L_digitata_M_contig56699_2_1, L_digitata_M_contig73686_1_1, L_digitata_M_contig39278_1_1, L_digitata_M_contig151931_1_1, L_digitata_M_contig154953_1_1, L_digitata_M_contig146813_1_1, L_digitata_M_contig141850_1_1, L_digitata_M_contig83480_1_1, L_digitata_M_contig17204_2_1, L_digitata_M_contig89589_3_1, L_digitata_M_contig142603_1_1, L_digitata_M_contig90100_1_1, L_digitata_M_contig70801_1_1, L_digitata_M_contig120087_1_1, L_digitata_M_contig106605_1_1, L_digitata_M_contig32236_3_1, L_digitata_M_contig93563_1_1, L_digitata_M_contig100644_2_1, L_digitata_M_contig124733_1_1, L_digitata_M_contig3123_1_2

Subsystem: L-citrulline biosynthesis